Pantothenate/CoA biosynthesis in Abyssibius alkaniclasticus 960558

Genome GCF_020447305.1 (Alphaproteobacteria); 6 of 13 orthologous groups present.

- PanB, Ketopantoate hydroxymethyltransferase (COG0413; EC 2.1.2.11): LGT41_RS10050 (WP_274126746.1, 265 aa)
  (6R)-5,10-methylene-5,6,7,8-tetrahydrofolate + 3-methyl-2-oxobutanoate + H2O = 2-dehydropantoate + (6S)-5,6,7,8-tetrahydrofolate
- PanE, Ketopantoate reductase (COG1893; EC 1.1.1.169): LGT41_RS04805 (WP_274128954.1, 307 aa)
  (R)-pantoate + NADP(+) = 2-dehydropantoate + NADPH + H(+)
- GadA, Aspartate 1-decarboxylase (COG0076; EC 4.1.1.11): LGT41_RS11135 (WP_274126958.1, 471 aa), LGT41_RS12765 (WP_274127275.1, 476 aa)
  L-aspartate + H(+) = beta-alanine + CO2
- CoaBC, Phosphopantothenoylcysteine synthetase (COG0452; EC 4.1.1.36;EC 6.3.2.5): LGT41_RS04875 (WP_274128968.1, 403 aa)
  N-[(R)-4-phosphopantothenoyl]-L-cysteine + H(+) = (R)-4'-phosphopantetheine + CO2; (R)-4'-phosphopantothenate + L-cysteine + CTP = N-[(R)-4-phosphopantothenoyl]-L-cysteine + CMP + diphosphate + H(+)
- CoaD, Phosphopantetheine adenylyltransferase (COG0669; EC 2.7.7.3): LGT41_RS12220 (WP_274127161.1, 165 aa)
  (R)-4'-phosphopantetheine + ATP + H(+) = 3'-dephospho-CoA + diphosphate
- CoaE, Dephospho-CoA kinase (COG0237; EC 2.7.1.24): LGT41_RS04085 (WP_274128771.1, 202 aa)
  3'-dephospho-CoA + ATP = ADP + CoA + H(+)
Not found in this genome: PanD (COG0853), PanC (COG0414), aPPS (COG1701), CoaA (COG1072), PanK (COG5146), PoK (COG1829), CAB4 (COG1019)
